Chromatin organisation > DNA methylation > RNA-directed DNA methylation (RdDM) pathway > non-canonical RdDM pathway > protein factor (NERD)
Eragrostis curvula, MapMan bin assignment (PLAZA 5.0)

Identifier: 12.5.1.15.1
Parent bin: Chromatin organisation > DNA methylation > RNA-directed DNA methylation (RdDM) pathway > non-canonical RdDM pathway

Genes assigned to this bin (2):
- EJB05_08286
- EJB05_23755
